# Gprin3
Organism: Mus musculus (translated from human by orthology)
Evidence: text mining, prediction, high-throughput screens or automatic expansion of pathway diagrams; not curated as such by hand
Identifier: Q8BWS5
Protein name: G protein-regulated inducer of neurite outgrowth 3

Text-mined or predicted regulation:
Hif1a (Hypoxia-inducible factor 1-alpha) regulates transcription of Gprin3 [PAZAR, DoRothEA confidence D; PMID 21447827]
Transcription factors without a cited paper, each regulates transcription of Gprin3: Ascl1, Cdx2, Irf4, Mafb, Onecut1, Pdx1, Sox11, Stat5b, Terf2 [ReMap, DoRothEA confidence D]; Cebpa, Ctcf, Foxa1, Gata2, Gata3, Mitf, Prdm14, Runx1, Sox2, Stat1, Tal1, Tfap2c [PAZAR, DoRothEA confidence D]; Ets1 [ARACNe-GTEx, PAZAR, DoRothEA confidence D]